Glycine cleavage in Clostridium botulinum A ATCC 3502

Genome GCF_000063585.1 (Clostridia); 5 of 5 orthologous groups present.

- GcvP1, Glycine cleavage system protein P (pyridoxal-binding), N-terminal domain (COG0403; EC 1.4.4.2): CBO_RS03625 (WP_011948419.1, 446 aa)
  N(6)-[(R)-lipoyl]-L-lysyl-[glycine-cleavage complex H protein] + glycine + H(+) = N(6)-[(R)-S(8)-aminomethyldihydrolipoyl]-L-lysyl-[glycine-cleavage complex H protein] + CO2
- GcvP2, Glycine cleavage system protein P (pyridoxal-binding), C-terminal domain (COG1003; EC 1.4.4.2): CBO_RS03630 (WP_011948420.1, 484 aa)
  N(6)-[(R)-lipoyl]-L-lysyl-[glycine-cleavage complex H protein] + glycine + H(+) = N(6)-[(R)-S(8)-aminomethyldihydrolipoyl]-L-lysyl-[glycine-cleavage complex H protein] + CO2
- GcvT, Glycine cleavage system protein T (aminomethyltransferase) (COG0404; EC 2.1.2.10): CBO_RS03615 (WP_011986167.1, 370 aa)
  N(6)-[(R)-S(8)-aminomethyldihydrolipoyl]-L-lysyl-[protein] + (6S)-5,6,7,8-tetrahydrofolate = N(6)-[(R)-dihydrolipoyl]-L-lysyl-[protein] + (6R)-5,10-methylene-5,6,7,8-tetrahydrofolate + NH4(+)
- GcvH, Glycine cleavage system protein H (lipoate-binding) (COG0509): CBO_RS03620 (WP_011948418.1, 130 aa)
- Lpd, Dihydrolipoyl dehydrogenase (COG1249; EC 1.8.1.4): CBO_RS03635 (WP_011948421.1, 462 aa), CBO_RS05460 (WP_011948740.1, 418 aa), CBO_RS08070 (WP_011949165.1, 463 aa), CBO_RS10590 (WP_011986666.1, 665 aa)
  N(6)-[(R)-dihydrolipoyl]-L-lysyl-[protein] + NAD(+) = N(6)-[(R)-lipoyl]-L-lysyl-[protein] + NADH + H(+)
